Organism: Halorubrum persicum. Proteins placed by automatic annotation (unreviewed entries).

Sub-pathway: FAD from FMN
Step 1 of 1: FAD synthase (EC 2.7.7.2). Genes: ribL (DJ69_15935, A0A2G1WFF1)
  FMN + ATP + H(+) = FAD + diphosphate [RHEA:17237]

Pathway: FAD biosynthesis (cofactor biosynthesis) in Halorubrum persicum.
